Target: Pdgfc
Organism: Rattus norvegicus (translated from human by orthology)
Identifier: Q9EQX6
Protein name: Platelet-derived growth factor C

Regulation collected from pathway and interaction resources:
1. A6JD04 acts on Pdgfc [CellCall, DIP, HINT, HPMR, HPRD, IntAct, PhosphoPoint, Wang; PMID 11297552, 20534510, 10806482, 15207811, 11342471]
2. Signalling regulators without a cited paper, each inhibits Pdgfc: Sparc [CellChatDB-cofactors]
3. Egr1 induces transcription of Pdgfc [ExTRI, RegNetwork, SIGNOR, TRED, TRRUST, DoRothEA confidence A; PMID 15247255, 18272536]
4. A0A0G2JSI8 regulates transcription of Pdgfc [HTRIdb; PMID 20610535]
5. Sp1 (Transcription factor Sp1) induces transcription of Pdgfc [ExTRI, RegNetwork, SIGNOR, TRED, TRRUST, DoRothEA confidence A; PMID 15247255]